Organism: Wansuia hejianensis. Proteins placed by automatic annotation (unreviewed entries).

Member: dTDP-4-dehydrorhamnose 3,5-epimerase (EC 5.1.3.13). Genes: rfbC (H9Q79_08125, A0A7G9GHD6)
  dTDP-4-dehydro-6-deoxy-alpha-D-glucose = dTDP-4-dehydro-beta-L-rhamnose [RHEA:16969]
Other members. Genes: rfbD (H9Q79_08375, A0A7G9GHI2)

Pathway: dTDP-L-rhamnose biosynthesis (carbohydrate biosynthesis) in Wansuia hejianensis.
